Solute transport > primary active transport > V-type ATPase complex > peripheral V1 subcomplex > subunit H
Zea mays, MapMan bin assignment (PLAZA 5.0)

Identifier: 24.1.1.2.8
Parent bin: Solute transport > primary active transport > V-type ATPase complex > peripheral V1 subcomplex

Genes assigned to this bin (2):
- LOC100280574 (vacuolar ATPase subunit H protein)
- LOC103647744 (probable V-type proton ATPase subunit H)
